Valine, leucine and isoleucine degradation in Elizabethkingia miricola
Subsystem of 172045.13 (emmamglass/ProbioticsAndWomensHealth), a genome-scale metabolic model of Elizabethkingia miricola. It holds 20 reactions and 25 genes.
The model file names no subsystems; reactions are grouped by the subsystem or pathway that their identifiers have in BiGG, VMH, KEGG or MetaCyc, so a group may be only a fragment of its pathway.
Identifiers like tbi:Tbis_2099 are KEGG genes, often of other species, which seem to stand in for this genome's matching genes.

reaction | equation | compartment | EC | gene rule | PMID
3-Hydroxy-2-methylpropanoate:NAD+ oxidoreductase | (2R)-3-hydroxy-2-methylpropanoate + NAD ⇌ (2S)-2-methyl-3-oxopropanoate + NADH + H+ | cytosol | 1.1.1.31, 1.1.1.35 | tbi:Tbis_2099 or elz:FCS00_15950 or elz:FCS00_06770 or ngv:CDO52_07320 or agg:C1N71_08175 | -
Methylmalonate-Semialdehyde Dehydrogenase (Acylating) | NAD + CoA + (2S)-2-methyl-3-oxopropanoate ⇌ NADH + CO2 + Propionyl-CoA | cytosol | 1.2.1.27 | elz:FCS00_15935 | -
Acetyl-Coa C-Acyltransferase | 2-Methylacetoacetyl-CoA + CoA ⇌ Propionyl-CoA + Acetyl-CoA | cytosol | 2.3.1.16, 2.3.1.9 | elz:FCS00_13940 or eao:BD94_2230 | -
(R)-Methylmalonyl-Coa Coa-Carbonylmutase | L-methylmalonyl-CoA ⇌ Succinyl-CoA | cytosol | 5.4.99.2 | ego:BBD34_08590 or pfla:Pflav_041560 or ego:BBD34_00320 | -
Valine Transaminase | L-Valine + 2-Oxoglutarate ⇌ L-Glutamate + 3-Methyl-2-oxobutanoate | cytosol | 2.6.1.42, 2.6.1.6 | elz:FCS00_00825 or tmar:MARIT_1303 | -
Isoleucine Transaminase | L-Isoleucine + 2-Oxoglutarate ⇌ L-Glutamate + 3MOP | cytosol | 2.6.1.42 | elz:FCS00_00825 or tmar:MARIT_1303 | -
BRANCHED-CHAINAMINOTRANSFERLEU-RXN | L-Leucine + 2-Oxoglutarate ⇌ L-Glutamate + 4MOP | cytosol | 2.6.1.42, 2.6.1.6, 2.6.1.67 | elz:FCS00_00825 or tmar:MARIT_1303 | -
3-methyl-2-oxobutanoate dehydrogenase, 4-Methyl-2-oxopentanoate transforming | 4MOP + TPP + H+ ⇌ 3-Methyl-1-hydroxybutyl-TPP + CO2 | cytosol | 1.2.4.4 | rag:B739_1688 or stq:Spith_2022 or elz:FCS00_17335 or sta:STHERM_c19760 or app:CAP2UW1_1243 | -
3-methyl-2-oxobutanoate dehydrogenase, 3-Methyl-2-oxopentanoate transforming | 3MOP + TPP + H+ ⇌ 2-Methyl-1-hydroxybutyl-TPP + CO2 | cytosol | 1.2.4.4 | rag:B739_1688 or stq:Spith_2022 or elz:FCS00_17335 or sta:STHERM_c19760 or app:CAP2UW1_1243 | -
3-methyl-2-oxobutanoate dehydrogenase | TPP + H+ + 3-Methyl-2-oxobutanoate ⇌ CO2 + 2-Methyl-1-hydroxypropyl-TPP | cytosol | 1.2.4.4 | rag:B739_1688 or stq:Spith_2022 or elz:FCS00_17335 or sta:STHERM_c19760 or app:CAP2UW1_1243 | -
3-methyl-2-oxobutanoate dehydrogenase, 2-Methyl-1-hydroxypropyl-ThPP transforming | 2-Methyl-1-hydroxypropyl-TPP + Lipoamide ⇌ TPP + S-(2-Methylpropionyl)-dihydrolipoamide | cytosol | 1.2.4.4 | rag:B739_1688 or stq:Spith_2022 or elz:FCS00_17335 or sta:STHERM_c19760 or app:CAP2UW1_1243 | -
(S)-Methylmalonate semialdehyde:NAD+ oxidoreductase | 3-Oxo-2-methylpropanoate + H2O + NAD ⇌ Methylmalonate + NADH + 2 H+ | cytosol | 1.2.1.3 | sld:T261_0279 or elz:FCS00_00520 | -
Methylglutaconyl-Coa Hydratase | HMG-CoA ⇌ H2O + 3-Methylglutaconyl-CoA | cytosol | 4.2.1.18 | emn:M876_14390 | -
(2S,3S)-3-hydroxy-2-methylbutanoyl-CoA:NAD+ oxidoreductase | 2-methyl-3-hydroxy-butyryl-CoA + NAD ⇌ NADH + H+ + 2-Methylacetoacetyl-CoA | cytosol | 1.1.1.178, 1.1.1.35 | elz:FCS00_06770 or ngv:CDO52_07320 | -
(S)-3-Hydroxyisobutyryl-CoA hydro-lyase | Methacrylyl-CoA + H2O ⇌ (S)-3-Hydroxyisobutyryl-CoA | cytosol | 4.2.1.17 | ngv:CDO52_07320 or anx:ACH33_09500 | -
Unsaturated Acyl-Coa Hydratase | 2-methyl-3-hydroxy-butyryl-CoA ⇌ Tiglyl-CoA + H2O | cytosol | 4.2.1.17 | ngv:CDO52_07320 or anx:ACH33_09500 | -
Isovaleryl-Coa Dehydrogenase | Isovaleryl-CoA + FAD ⇌ FADH2 + Dimethylacryloyl-CoA | cytosol | 1.3.8.4, 1.3.99.10, 1.3.99.3 | spdr:G6053_20605 | -
Beta-Methylcrotonyl-Coa Carboxylase | ATP + H2CO3 + Dimethylacryloyl-CoA → 3-Methylglutaconyl-CoA + ADP + Phosphate + H+ | cytosol | 6.4.1.4 | elz:FCS00_08985 | -
Enoyl-Coa Hydratase, 3-Hydroxyisovaleryl-Coa Forming | H2O + Dimethylacryloyl-CoA ⇌ 3-Hydroxyisovaleryl-CoA | cytosol | 4.2.1.17 | ngv:CDO52_07320 or anx:ACH33_09500 | -
Methylmalonyl-Coa Epimerase | L-methylmalonyl-CoA ⇌ D-methylmalonyl-CoA | cytosol | 5.1.99.1 | elz:FCS00_15815 | -

Genes: tbi:Tbis_2099, elz:FCS00_15950, elz:FCS00_06770, ngv:CDO52_07320, agg:C1N71_08175, ego:BBD34_08590, pfla:Pflav_041560, ego:BBD34_00320, elz:FCS00_13940, eao:BD94_2230, rag:B739_1688, stq:Spith_2022, elz:FCS00_17335, sta:STHERM_c19760, app:CAP2UW1_1243, elz:FCS00_00825, tmar:MARIT_1303, elz:FCS00_08985, sld:T261_0279, elz:FCS00_00520, emn:M876_14390, anx:ACH33_09500, elz:FCS00_15935, spdr:G6053_20605, elz:FCS00_15815